One subsystem of EMBL GEMs Xanthomonas maliensis M97, a genome-scale metabolic model of Xanthomonas maliensis M97: 52 reactions and 32 genes.
The model file names no subsystems; reactions are grouped by the subsystem or pathway that their identifiers have in BiGG, VMH, KEGG or MetaCyc, so a group may be only a fragment of its pathway.

1. 2  hydroxymethyl phenol transport inout via proton symport
   H+ [extracellular space] + 2 Hydroxymethyl phenol [extracellular space] <-> H+ [cytosol] + 2 Hydroxymethyl phenol [cytosol]

2. 2 Phosphoglycolate transport inout via proton symport
   H+ [extracellular space] + 2-Phosphoglycolate [extracellular space] <-> 2-Phosphoglycolate [cytosol] + H+ [cytosol]

3. 4 aminobenzoate extracellular to cytosol
   4-Aminobenzoate [extracellular space] <-> 4-Aminobenzoate [cytosol]

4. Agmatine/putrescine antiporter (periplasm)
   Putrescine [cytosol] + Agmatine [periplasm] <-> Agmatine [cytosol] + Putrescine [periplasm]

5. L-arabinose transport via proton symport
   L-Arabinose [extracellular space] + H+ [extracellular space] <-> L-Arabinose [cytosol] + H+ [cytosol]

6. Beta Alanine transport in via proton symport
   Beta-Alanine [extracellular space] + H+ [extracellular space] -> Beta-Alanine [cytosol] + H+ [cytosol]
   Genes: WP_022974203.1

7. Cadminum transport out via antiport
   Cadmium [cytosol] + H+ [extracellular space] + Potassium [extracellular space] -> H+ [cytosol] + Potassium [cytosol] + Cadmium [extracellular space]

8. Citrate transport in via Ni complex
   Citrate [extracellular space] + H+ [extracellular space] + Nickel [extracellular space] -> Citrate [cytosol] + H+ [cytosol] + Nickel [cytosol]

9. Citrate transport in via Ca complex
   Calcium [extracellular space] + Citrate [extracellular space] + H+ [extracellular space] -> Calcium [cytosol] + Citrate [cytosol] + H+ [cytosol]
   Genes: WP_022972180.1

10. Cobalt (Co+2) transport via diffusion (extracellular to cytoplasm)
   Co2+ [cytosol] <-> Co2+ [extracellular space]
   Genes: WP_022974700.1

11. Chromate transport out via proton antiport
   H+ [extracellular space] + Chromate [cytosol] -> H+ [cytosol] + Chromate [extracellular space]

12. Cytidine transport in via proton symport
   Cytidine [extracellular space] + H+ [extracellular space] -> Cytidine [cytosol] + H+ [cytosol]
   Genes: WP_022972756.1

13. D-alanine transport via proton symport
   D-Alanine [extracellular space] + H+ [extracellular space] <-> D-Alanine [cytosol] + H+ [cytosol]
   Genes: WP_022972589.1

14. D-serine transport via proton symport
   H+ [extracellular space] + D-Serine [extracellular space] <-> H+ [cytosol] + D-Serine [cytosol]
   Genes: WP_022972589.1

15. Iron (II) transport via ABC system
   ATP [cytosol] + H2O [cytosol] + Fe2+ [extracellular space] -> ADP [cytosol] + Fe2+ [cytosol] + H+ [cytosol] + Phosphate [cytosol]
   Genes: WP_022972743.1 and WP_022973982.1

16. Iron (III) transport via ABC system, EC 3.6.3.30
   ATP [cytosol] + H2O [cytosol] + Fe3+ [extracellular space] -> ADP [cytosol] + Fe3+ [cytosol] + H+ [cytosol] + Phosphate [cytosol]
   Genes: WP_022972743.1 and WP_022973982.1

17. Iron  III  dicitrate transport via ABC system
   ATP [cytosol] + H2O [cytosol] + 2 Citrate [extracellular space] + Fe3+ [extracellular space] -> ADP [cytosol] + 2 Citrate [cytosol] + Fe3+ [cytosol] + H+ [cytosol] + Phosphate [cytosol]
   Genes: WP_022972185.1 or WP_022973799.1

18. D-galactonate transport via proton symport, reversible
   D-Galactonate [extracellular space] + H+ [extracellular space] <-> D-Galactonate [cytosol] + H+ [cytosol]

19. D galactose transport in via proton symport
   D-Galactose [extracellular space] + H+ [extracellular space] -> D-Galactose [cytosol] + H+ [cytosol]
   Genes: WP_022972974.1 or WP_022973787.1

20. D-galacturonate transport via proton symport, reversible
   D-Galacturonate [extracellular space] + H+ [extracellular space] <-> D-Galacturonate [cytosol] + H+ [cytosol]
   Genes: WP_022971428.1

21. D-glucuronate transport via proton symport, reversible
   D-Glucuronate [extracellular space] + H+ [extracellular space] <-> D-Glucuronate [cytosol] + H+ [cytosol]
   Genes: WP_022971428.1 or WP_031338902.1

22. L glutamate transport via proton symport  reversible
   L-Glutamate [extracellular space] + H+ [extracellular space] <-> L-Glutamate [cytosol] + H+ [cytosol]
   Genes: WP_022973946.1

23. Glycine betaine transport via proton symport, reversible
   Glycine betaine [extracellular space] + H+ [extracellular space] <-> Glycine betaine [cytosol] + H+ [cytosol]

24. Hexadecanoate transport via proton symport
   H+ [extracellular space] + Hexadecanoate (n-C16:0) [extracellular space] -> H+ [cytosol] + Hexadecanoate (n-C16:0) [cytosol]
   Genes: WP_022972591.1

25. Hexadecanoate transport via proton symport
   H+ [periplasm] + Hexadecanoate (n-C16:0) [periplasm] -> H+ [cytosol] + Hexadecanoate (n-C16:0) [cytosol]
   Genes: WP_022972591.1 or WP_022974208.1

26. Ydroxyphenylacetate transport in via proton symporter
   H+ [extracellular space] + 4-Hydroxyphenylacetate [extracellular space] <-> H+ [cytosol] + 4-Hydroxyphenylacetate [cytosol]
   Genes: WP_022972789.1

27. Potassium transport via uniport (facilitated diffusion)
   Potassium [extracellular space] -> Potassium [cytosol]
   Genes: WP_022972668.1

28. L LACt3
   L-Lactate [cytosol] + H+ [extracellular space] -> H+ [cytosol] + L-Lactate [extracellular space]
   Genes: WP_022973416.1

29. MALTHPabc
   ATP [cytosol] + H2O [cytosol] + Maltoheptaose [extracellular space] -> ADP [cytosol] + H+ [cytosol] + Maltoheptaose [cytosol] + Phosphate [cytosol]

30. Malate transport via diffusion (periplasm to cytosol)
   H+ [periplasm] + L-Malate [periplasm] <-> H+ [cytosol] + L-Malate [cytosol]

31. Maltotriose transport via ABC system, EC 3.6.3
   ATP [cytosol] + H2O [cytosol] + Maltotriose [extracellular space] -> ADP [cytosol] + H+ [cytosol] + Maltotriose [cytosol] + Phosphate [cytosol]

32. MAN1P transport inout via proton symport
   H+ [extracellular space] + D-Mannose 1-phosphate [extracellular space] <-> H+ [cytosol] + D-Mannose 1-phosphate [cytosol]

33. Mannotetraose transport via ABC transporter
   ATP [cytosol] + H2O [cytosol] + Mannotetraose [extracellular space] -> ADP [cytosol] + H+ [cytosol] + Phosphate [cytosol] + Mannotetraose [cytosol]

34. Magnesium transport in/out via permease (no H+)
   Magnesium [extracellular space] -> Magnesium [cytosol]
   Genes: WP_022971873.1 or WP_022974197.1 or WP_022974700.1

35. Manganese transport in via proton symport
   H+ [extracellular space] + Mn2+ [extracellular space] -> H+ [cytosol] + Mn2+ [cytosol]
   Genes: WP_022972390.1

36. Nitrite transport in via proton symport, reversible
   H+ [extracellular space] + Nitrite [extracellular space] <-> H+ [cytosol] + Nitrite [cytosol]

37. Octadecanoate transport via proton symport
   H+ [extracellular space] + Octadecanoate (n-C18:0) [extracellular space] -> H+ [cytosol] + Octadecanoate (n-C18:0) [cytosol]
   Genes: WP_022972591.1

38. Octadecanoate transport via proton symport
   H+ [periplasm] + Octadecanoate (n-C18:0) [periplasm] -> H+ [cytosol] + Octadecanoate (n-C18:0) [cytosol]
   Genes: WP_022972806.1

39. Octadecenoate transport via proton symport
   H+ [periplasm] + Octadecenoate (n-C18:1) [periplasm] -> H+ [cytosol] + Octadecenoate (n-C18:1) [cytosol]
   Genes: WP_022972806.1

40. PACt2r
   H+ [extracellular space] + Phenylacetic acid [extracellular space] <-> H+ [cytosol] + Phenylacetic acid [cytosol]

41. Phosphoenolpyruvate transport in via proton symport
   H+ [extracellular space] + Phosphoenolpyruvate [extracellular space] <-> H+ [cytosol] + Phosphoenolpyruvate [cytosol]

42. Cellobiose transport via PEP:Pyr PTS
   Phosphoenolpyruvate [cytosol] + Cellobiose [extracellular space] -> Pyruvate [periplasm] + 6pgg c [cytosol]

43. D-fructose transport via PEP:Pyr PTS
   Phosphoenolpyruvate [cytosol] + D-Fructose [extracellular space] -> D-Fructose 1-phosphate [cytosol] + Pyruvate [cytosol]
   Genes: WP_022974734.1 and WP_022974736.1

44. Phosphate transport via ABC system, EC 3.6.3.27
   ATP [cytosol] + H2O [cytosol] + Phosphate [extracellular space] -> ADP [cytosol] + H+ [cytosol] + 2 Phosphate [cytosol]
   Genes: WP_022971103.1 and WP_022971104.1 and WP_022971105.1 and WP_031338680.1

45. SKMt2
   H+ [extracellular space] + Shikimate [extracellular space] <-> H+ [cytosol] + Shikimate [cytosol]
   Genes: WP_031341059.1

46. Sulfate transport in via proton symport
   H+ [extracellular space] + Sulfate [extracellular space] -> H+ [cytosol] + Sulfate [cytosol]
   Genes: WP_022972573.1

47. Sulfur diffusion
   Sulfur [extracellular space] <-> Sulfur [cytosol]
   Genes: none (spontaneous)

48. Thymidine transport in via proton symport
   H+ [extracellular space] + Thymidine [extracellular space] -> H+ [cytosol] + Thymidine [cytosol]
   Genes: WP_022972756.1

49. Tetradecanoate transport via proton symport
   H+ [extracellular space] + Tetradecanoate (n-C14:0) [extracellular space] -> H+ [cytosol] + Tetradecanoate (n-C14:0) [cytosol]
   Genes: WP_022972591.1

50. Oligo-xylan ABC transport
   ATP [cytosol] + H2O [cytosol] + Xylan (4 backbone units, 1 glcur side chain) [extracellular space] -> ADP [cytosol] + H+ [cytosol] + Phosphate [cytosol] + Xylan (4 backbone units, 1 glcur side chain) [cytosol]

51. Nitrate transport in via proton symport
   H+ [extracellular space] + Nitrate [extracellular space] -> H+ [cytosol] + Nitrate [cytosol]
   Genes: WP_022973058.1

52. Nitrate transport in via proton symport
   Nitrate [cytosol] + H+ [extracellular space] -> H+ [cytosol] + Nitrate [extracellular space]

Subsystem: Transport